Organism: Aromatoleum tolulyticum. Proteins placed by automatic annotation (unreviewed entries).

Sub-pathway: IMP from 5-formamido-1-(5-phospho-D-ribosyl)imidazole-4-carboxamide
Step 1 of 1: IMP cyclohydrolase (EC 3.5.4.10); phosphoribosylaminoimidazolecarboxamide formyltransferase (EC 2.1.2.3). Genes: purH (SAMN05421829_104146, A0A1N6SML1)
  IMP + H2O = 5-formamido-1-(5-phospho-D-ribosyl)imidazole-4-carboxamide [RHEA:18445]
  (6R)-10-formyltetrahydrofolate + 5-amino-1-(5-phospho-beta-D-ribosyl)imidazole-4-carboxamide = 5-formamido-1-(5-phospho-D-ribosyl)imidazole-4-carboxamide + (6S)-5,6,7,8-tetrahydrofolate [RHEA:22192]

Sub-pathway: N(1)-(5-phospho-D-ribosyl)glycinamide from 5-phospho-alpha-D-ribose 1-diphosphate
Step 1 of 2: amidophosphoribosyltransferase (EC 2.4.2.14). Genes: purF (SAMN05421829_103169, A0A1N6RBP0)
  5-phospho-beta-D-ribosylamine + L-glutamate + diphosphate = 5-phospho-alpha-D-ribose 1-diphosphate + L-glutamine + H2O [RHEA:14905]
Step 2 of 2: phosphoribosylamine--glycine ligase (EC 6.3.4.13). Genes: purD (SAMN05421829_104147, A0A1N6SML0)
  5-phospho-beta-D-ribosylamine + glycine + ATP = N(1)-(5-phospho-beta-D-ribosyl)glycinamide + ADP + phosphate + H(+) [RHEA:17453]

Sub-pathway: N(2)-formyl-N(1)-(5-phospho-D-ribosyl)glycinamide from N(1)-(5-phospho-D-ribosyl)glycinamide (10-formyl THF route)
Step 1 of 1: phosphoribosylglycinamide formyltransferase 1 (EC 2.1.2.2). Genes: purN (SAMN05421829_103356, A0A1N6RTC3)
  N(1)-(5-phospho-beta-D-ribosyl)glycinamide + (6R)-10-formyltetrahydrofolate = N(2)-formyl-N(1)-(5-phospho-beta-D-ribosyl)glycinamide + (6S)-5,6,7,8-tetrahydrofolate + H(+) [RHEA:15053]

Sub-pathway: 5-amino-1-(5-phospho-D-ribosyl)imidazole from N(2)-formyl-N(1)-(5-phospho-D-ribosyl)glycinamide
Step 1 of 2: phosphoribosylformylglycinamidine synthase (EC 6.3.5.3). Genes: purL (SAMN05421829_105144, A0A1N6TXG1)
  N(2)-formyl-N(1)-(5-phospho-beta-D-ribosyl)glycinamide + L-glutamine + ATP + H2O = 2-formamido-N(1)-(5-O-phospho-beta-D-ribosyl)acetamidine + L-glutamate + ADP + phosphate + H(+) [RHEA:17129]
Step 2 of 2: phosphoribosylformylglycinamidine cyclo-ligase (EC 6.3.3.1). Genes: purM (SAMN05421829_103306, A0A1N6RMZ7)
  2-formamido-N(1)-(5-O-phospho-beta-D-ribosyl)acetamidine + ATP = 5-amino-1-(5-phospho-beta-D-ribosyl)imidazole + ADP + phosphate + H(+) [RHEA:23032]

Sub-pathway: 5-amino-1-(5-phospho-D-ribosyl)imidazole-4-carboxylate from 5-amino-1-(5-phospho-D-ribosyl)imidazole (N5-CAIR route)
Step 1 of 2: 5-(carboxyamino)imidazole ribonucleotide synthase (EC 6.3.4.18). Genes: purK (SAMN05421829_12357, A0A1N7CDW7)
  5-amino-1-(5-phospho-beta-D-ribosyl)imidazole + hydrogencarbonate + ATP = 5-carboxyamino-1-(5-phospho-D-ribosyl)imidazole + ADP + phosphate + 2 H(+) [RHEA:19317]
Step 2 of 2: 5-(carboxyamino)imidazole ribonucleotide mutase (EC 5.4.99.18). Genes: purE (SAMN05421829_12356, A0A1N7CDD4)
  5-carboxyamino-1-(5-phospho-D-ribosyl)imidazole + H(+) = 5-amino-1-(5-phospho-D-ribosyl)imidazole-4-carboxylate [RHEA:13193]

Sub-pathway: 5-amino-1-(5-phospho-D-ribosyl)imidazole-4-carboxamide from 5-amino-1-(5-phospho-D-ribosyl)imidazole-4-carboxylate
Step 1 of 2: phosphoribosylaminoimidazolesuccinocarboxamide synthase (EC 6.3.2.6). Genes: purC (SAMN05421829_104106, A0A1N6SIS0)
  5-amino-1-(5-phospho-D-ribosyl)imidazole-4-carboxylate + L-aspartate + ATP = (2S)-2-[5-amino-1-(5-phospho-beta-D-ribosyl)imidazole-4-carboxamido]succinate + ADP + phosphate + 2 H(+) [RHEA:22628]
Step 2 of 2: adenylosuccinate lyase (EC 4.3.2.2). Genes: SAMN05421829_10697 (A0A1N6V0A9)
  (2S)-2-[5-amino-1-(5-phospho-beta-D-ribosyl)imidazole-4-carboxamido]succinate = 5-amino-1-(5-phospho-beta-D-ribosyl)imidazole-4-carboxamide + fumarate [RHEA:23920]
  N(6)-(1,2-dicarboxyethyl)-AMP = fumarate + AMP [RHEA:16853]

Sub-pathway: formate from 10-formyl-5,6,7,8-tetrahydrofolate
Step 1 of 1: formyltetrahydrofolate deformylase (EC 3.5.1.10). Genes: purU (SAMN05421829_101297, A0A1N6NGS3), purU (SAMN05421829_10947, A0A1N6XMS0)
  (6R)-10-formyltetrahydrofolate + H2O = (6S)-5,6,7,8-tetrahydrofolate + formate + H(+) [RHEA:19833]

Pathway: IMP biosynthesis via de novo pathway (purine metabolism) in Aromatoleum tolulyticum.
